Organism: Rattus norvegicus (translated from human by orthology)
Evidence: text mining, prediction, high-throughput screens or automatic expansion of pathway diagrams; not curated as such by hand

Text-mined or predicted regulation:
1. Transcription factors without a cited paper, each regulates transcription of [this gene product]: A0A0G2JXN7, Batf, Bcl11a, Chd2, Ebf1, Ep300, Mef2a, Mef2c, Nfkb1, Pax5, Sp1, Spi1, Tcf12 [ENCODE-distal]; A0A8I5ZMQ8, A6IHU9, Egr1, Ets1, Foxa1, Gata2, Gata3, Tfap2c [PAZAR, DoRothEA confidence D]; A0A8I5ZMT2 [HOCOMOCO, ReMap, DoRothEA confidence C]; Elf3, Hes1, Myod1, Rela, Runx2, Smad3, Snai2, Tp63, Zc3h8 [ReMap, DoRothEA confidence D]; Esr1 [HOCOMOCO, PAZAR, DoRothEA confidence C]

Target: Lamc2
Identifier: F1LRH4